LPS core biosynthesis in Photobacterium galatheae

Class: Bacterial outer membrane biogenesis. Proteins placed by automatic annotation (unreviewed entries).

Member: D-glycero-beta-D-manno-heptose-7-phosphate kinase (EC 2.7.1.167); D-glycero-beta-D-manno-heptose 1-phosphate adenylyltransferase (EC 2.7.7.70). Genes: hldE (EA58_05750, A0A066RPZ8)
  D-glycero-beta-D-manno-heptose 7-phosphate + ATP = D-glycero-beta-D-manno-heptose 1,7-bisphosphate + ADP + H(+) [RHEA:27473]
  D-glycero-beta-D-manno-heptose 1-phosphate + ATP + H(+) = ADP-D-glycero-beta-D-manno-heptose + diphosphate [RHEA:27465]
Member: lipid IVA 3-deoxy-D-manno-octulosonic acid transferase (EC 2.4.99.12). Genes: EA58_16245 (A0A066RTH9)
  lipid IVA (E. coli) + CMP-3-deoxy-beta-D-manno-octulosonate = alpha-Kdo-(2->6)-lipid IVA (E. coli) + CMP + H(+) [RHEA:28066]
Member: 3-deoxy-D-manno-octulosonic acid kinase (EC 2.7.1.166). Genes: kdkA (EA58_16250, A0A066RK26)
  an alpha-Kdo-(2->6)-lipid IVA + ATP = a 4-O-phospho-alpha-Kdo-(2->6)-lipid IVA + ADP + H(+) [RHEA:74271]
